# Vesicle trafficking > post-Golgi trafficking > vesicle tethering > RAB-GTPase membrane association > RAB-GTPase geranylgeranyltransferase (RGT) complex > accessory subunit

Organism: Quercus lobata
Source: MapMan bin assignment (PLAZA 5.0)

Genes assigned to this bin (3):
- QL09p035161
- LOC115987183 (rab escort protein 1-like)
- QL04p012404

Identifier: 22.3.4.4.1.3
Parent bin: Vesicle trafficking > post-Golgi trafficking > vesicle tethering > RAB-GTPase membrane association > RAB-GTPase geranylgeranyltransferase (RGT) complex
